# Mycolic acid biosynthesis - Pseudomonas brenneri
KEGG pathway pbre00074
Organism: Pseudomonas brenneri (Prokaryotes > Bacteria > other Gammaproteobacteria > Pseudomonas)
Projected from a reference pathway through KEGG orthologs, so not all of it need apply to this organism.
Class: Metabolism > Lipid metabolism

Mycolic acids are alpha-alkyl, beta-hydroxy long-chain fatty acids, which are essential components of the cell walls of mycobacteria and related bacteria such as Nocardia and Rhodococcus. The structures of mycolic acids are composed of a meromycolic chain and an alpha-branch. Functional groups and carbon chain lengths vary depending on the genus, species and strain levels of bacteria. Corynebacteria also synthesize mycolic acids, called corynomycolic acids, which are shorter and less modified than mycobacterial mycolic acids. In mycobacteria, the biosynthetic pathway starts with de novo synthesis and elongation of fatty acids by FAS I and FAS II, respectively. FAS II products undergo further elongation, desaturation and modification to produce meromycolic acids, while carboxylation of very-long-chain acyl-CoA further elongated by FAS I yields carboxyacyl-CoA (alpha-branch). Mycolic beta-ketoester formed by condensation of the activated meromycolic chain and the carboxylated acyl chain, upon reduction, leads to the mature mycolate, TMM (trehalose monomycolate). Mycolyltransferase (Ag85) then catalyzes the transfer of a mycolate from TMM to the cell wall arabinogalactan and to other TMMs to form mAGP and TDM (trehalose dimycolate), respectively.

## Reactions
Malonyl-CoA + Acyl-carrier protein => Malonyl-[acyl-carrier protein]. Malonyl-CoA + Acyl-carrier protein <=> CoA + Malonyl-[acyl-carrier protein] (R01626, EC 2.3.1.39). Catalysed by [acyl-carrier-protein] S-malonyltransferase: fabD (QDY63_21560).
Apo-[acyl-carrier protein] => Acyl-carrier protein. CoA + Apo-[acyl-carrier protein] <=> Adenosine 3',5'-bisphosphate + Acyl-carrier protein (R01625, EC 2.7.8.7). Catalysed by enterobactin synthetase component D / holo-[acyl-carrier protein] synthase: QDY63_21755.

## Other genes on the map
/: holo-[acyl-carrier protein] synthase [EC:6.3.2.14 2.7.8.7]
QDY63_02885: acyl carrier protein [K02078]
QDY63_03520: acyl carrier protein [K02078]
QDY63_03525: phosphopantetheine-binding protein [K02078]
acpP (QDY63_21550): (GenBank) acyl carrier protein [K02078]
QDY63_25685: acyl carrier protein [K02078]

## Compounds on the reference map, across all species
Acetyl-CoA; D-Glucose; Malonyl-CoA; Acyl-carrier protein; alpha,alpha-Trehalose; Malonyl-[acyl-carrier protein]; Long-chain acyl-CoA; Apo-[acyl-carrier protein]; Long-chain acyl-[acyl-carrier protein]; Very-long-chain acyl-CoA; Glucose monomycolate; Very-long-chain alpha-carboxyacyl-CoA; Long-chain 3-oxoacyl-[acyl-carrier protein]; Long-chain (3R)-3-hydroxyacyl-[acyl-carrier protein]; Long-chain trans-2-enoyl-[acyl-carrier protein]; Very-long-chain acyl-[acyl-carrier protein]; Very-long-chain 3-oxoacyl-[acyl-carrier protein]; Very-long-chain (3R)-3-hydroxyacyl-[acyl-carrier protein]; Very-long-chain trans-2-enoyl-[acyl-carrier protein]; Ultra-long-chain mono-unsaturated acyl-[acyl-carrier protein]; Ultra-long-chain mono-unsaturated 3-oxo-fatty acyl-[acyl-carrier protein]; Ultra-long-chain mono-unsaturated (3R)-3-hydroxyacyl-[acyl-carrier protein]; Ultra-long-chain mono-unsaturated trans-2-enoyl-[acyl-carrier protein]; Ultra-long-chain di-unsaturated acyl-[acyl-carrier protein]; Ultra-long-chain di-unsaturated 3-oxo-fatty acyl-[acyl-carrier protein]; Ultra-long-chain di-unsaturated (3R)-3-hydroxyacyl-[acyl-carrier protein]; Ultra-long-chain di-unsaturated trans-2-enoyl-[acyl-carrier protein]; Meromycolic acid; Meromycoloyl-[acp Pks13]; Trehalose mycolic-beta-ketoester; Trehalose monomycolate; Trehalose dimycolate; Mycolic acid; mAGP

## Related pathways
Fatty acid biosynthesis; Starch and sucrose metabolism
